S-adenosylmethioninamine biosynthesis in Proteiniclasticum ruminis

Class: Amine and polyamine biosynthesis. Proteins placed by automatic annotation (unreviewed entries).

Sub-pathway: S-adenosylmethioninamine from S-adenosyl-L-methionine
Step 1 of 1: adenosylmethionine decarboxylase (EC 4.1.1.50). Genes: speD (SAMN04488695_1104, A0A1I5DLN6)
  S-adenosyl-L-methionine + H(+) = S-adenosyl 3-(methylsulfanyl)propylamine + CO2 [RHEA:15981]
